A KEGG organism pathway
Organism: Sphingomonas sediminicola (Prokaryotes > Bacteria > Alphaproteobacteria > Sphingomonas)
Projected from a reference pathway through KEGG orthologs, so not all of it need apply to this organism.

Reactions:
- D-Glucose 1-phosphate => UDP-glucose. UTP + D-Glucose 1-phosphate <=> Diphosphate + UDP-glucose (R00289, EC 2.7.7.9). Catalysed by UTP--glucose-1-phosphate uridylyltransferase: galU (H9L14_12510).
- D-Glucose 1-phosphate => CDP-glucose. CTP + D-Glucose 1-phosphate <=> Diphosphate + CDP-glucose (R00956, EC 2.7.7.33). Catalysed by glucose-1-phosphate cytidylyltransferase: rfbF (H9L14_12100).
- D-Glucose => D-Glucose 6-phosphate. ATP + D-Glucose <=> ADP + D-Glucose 6-phosphate (R00299, EC 2.7.1.2). Catalysed by glucokinase: glk (H9L14_06500).
- D-Glucose 6-phosphate <=> D-Fructose 6-phosphate (R00771, EC 5.3.1.9). Catalysed by glucose-6-phosphate isomerase: pgi (H9L14_05165).
- Cellobiose => D-Glucose. Cellobiose + H2O <=> 2 D-Glucose (R00306, EC 3.2.1.21). Catalysed by beta-glucosidase: H9L14_00665.
- Cellodextrin => Cellobiose + D-Glucose. Cellodextrin + (n-2) H2O <=> (n-2) D-Glucose + Cellobiose (R02887, EC 3.2.1.21). Catalysed by beta-glucosidase: H9L14_00665.
- Maltose => D-Glucose. Maltose + H2O <=> 2 D-Glucose (R00028, EC 3.2.1.20). Catalysed by alpha-glucosidase: H9L14_11800.
- Sucrose => D-Glucose + D-Fructose. Sucrose + H2O <=> D-Fructose + D-Glucose (R00801, EC 3.2.1.20). Catalysed by alpha-glucosidase: H9L14_11800.
- D-Fructose => D-Fructose 6-phosphate. ATP + D-Fructose <=> ADP + D-Fructose 6-phosphate (R00760, EC 2.7.1.4). Catalysed by fructokinase: H9L14_04650.
- beta-D-Glucoside => D-Glucose. beta-D-Glucoside + H2O <=> D-Glucose + ROH (R03527, EC 3.2.1.21). Catalysed by beta-glucosidase: H9L14_00665.

The pathway described above: Starch and sucrose metabolism - Sphingomonas sediminicola
KEGG pathway ssed00500
Class: Metabolism > Carbohydrate metabolism
